# Streptomycin biosynthesis - Desulfovibrio piger
KEGG pathway dpg00521
Organism: Desulfovibrio piger (Prokaryotes > Bacteria > Thermodesulfobacteriota > Desulfovibrio)
Genes are placed on KEGG's reference pathway by orthology. The organism may not use every step.
Only part of this genome's gene assignments is listed here.
Class: Metabolism > Biosynthesis of other secondary metabolites

[Reactions]
- dTDP-4-oxo-6-deoxy-D-glucose <=> dTDP-4-dehydro-beta-L-rhamnose (R06514, EC 5.1.3.13). Catalysed by dTDP-4-dehydrorhamnose 3,5-epimerase: DESPIGER_0325, DESPIGER_2325.
- D-Glucose => D-Glucose 6-phosphate. ATP + D-Glucose <=> ADP + D-Glucose 6-phosphate (R00299, EC 2.7.1.2). Catalysed by glucokinase: DESPIGER_0852.

[Modules complete in this genome]
- dTDP-L-Rha biosynthesis, Glc-1P => dTDP-L-Rha (M00793)
